XMP biosynthesis via de novo pathway in Longimonas halophila

Class: Purine metabolism. Proteins placed by automatic annotation (unreviewed entries).

Sub-pathway: XMP from IMP
Step 1 of 1: IMP dehydrogenase (EC 1.1.1.205). Genes: guaB (CRI93_01995, A0A2H3NXI5)
  IMP + NAD(+) + H2O = XMP + NADH + H(+) [RHEA:11708]
